Prupe.7G001700 targets
Prunus persica, PlantRegMap

Method: promoter scan with the factor's binding motif, no further support

Genes with the motif in their promoter (268):
Prupe.1G007200, Prupe.1G026200, Prupe.1G035900, Prupe.1G038700, Prupe.1G049800, Prupe.1G065500, Prupe.1G076700, Prupe.1G077400, Prupe.1G081400, Prupe.1G099000, Prupe.1G106800, Prupe.1G121900, Prupe.1G130200, Prupe.1G130500, Prupe.1G140600, Prupe.1G150500, Prupe.1G151000, Prupe.1G152200, Prupe.1G152600, Prupe.1G153600, Prupe.1G156800, Prupe.1G161800, Prupe.1G162500, Prupe.1G167200, Prupe.1G168700,
Prupe.1G171200, Prupe.1G174900, Prupe.1G211700, Prupe.1G212100, Prupe.1G219400, Prupe.1G225600, Prupe.1G236700, Prupe.1G239200, Prupe.1G240800, Prupe.1G253000, Prupe.1G274600, Prupe.1G281800, Prupe.1G286500, Prupe.1G287100, Prupe.1G320700, Prupe.1G338300, Prupe.1G346200, Prupe.1G366700, Prupe.1G367900, Prupe.1G375600, Prupe.1G393700, Prupe.1G416300, Prupe.1G430400, Prupe.1G432100, Prupe.1G433600,
Prupe.1G440600, Prupe.1G451800, Prupe.1G455100, Prupe.1G457800, Prupe.1G459300, Prupe.1G477800, Prupe.1G480200, Prupe.1G481800, Prupe.1G498300, Prupe.1G498400, Prupe.1G498700, Prupe.1G498800, Prupe.1G507100, Prupe.1G517300, Prupe.1G518000, Prupe.1G542900, Prupe.1G546900, Prupe.1G549800, Prupe.1G557500, Prupe.1G566200, Prupe.1G573300, Prupe.1G574400, Prupe.1G578700, Prupe.2G019600, Prupe.2G025000,
Prupe.2G025200, Prupe.2G029100, Prupe.2G029300, Prupe.2G029900, Prupe.2G052200, Prupe.2G080000, Prupe.2G081300, Prupe.2G099400, Prupe.2G121800, Prupe.2G122300, Prupe.2G135600, Prupe.2G136400, Prupe.2G148300, Prupe.2G149200, Prupe.2G149300, Prupe.2G154500, Prupe.2G167600, Prupe.2G175000, Prupe.2G176500, Prupe.2G192600, Prupe.2G198900, Prupe.2G201200, Prupe.2G223700, Prupe.2G223900, Prupe.2G226100,
Prupe.2G229400, Prupe.2G241500, Prupe.2G269100, Prupe.2G281100, Prupe.2G298800, Prupe.2G321600, Prupe.2G323400, Prupe.2G323700, Prupe.3G025200, Prupe.3G039700, Prupe.3G052000, Prupe.3G054500, Prupe.3G054700, Prupe.3G064400, Prupe.3G065300, Prupe.3G073800, Prupe.3G087900, Prupe.3G100100, Prupe.3G107900, Prupe.3G111000, Prupe.3G117500, Prupe.3G131700, Prupe.3G188400, Prupe.3G188600, Prupe.3G188700,
Prupe.3G202000, Prupe.3G231900, Prupe.3G257200, Prupe.3G294800, Prupe.3G294900, Prupe.3G300300, Prupe.4G004700, Prupe.4G010800, Prupe.4G025400, Prupe.4G055800, Prupe.4G126600, Prupe.4G160500, Prupe.4G184200, Prupe.4G189200, Prupe.4G195900, Prupe.4G197300, Prupe.4G211200, Prupe.4G214100, Prupe.4G233900, Prupe.4G239200, Prupe.4G260200, Prupe.4G269600, Prupe.4G275600, Prupe.4G275700, Prupe.4G284600,
Prupe.5G005500, Prupe.5G012000, Prupe.5G023100, Prupe.5G023200, Prupe.5G042000, Prupe.5G047600, Prupe.5G056000, Prupe.5G057200, Prupe.5G084500, Prupe.5G114800, Prupe.5G134800, Prupe.5G163800, Prupe.5G164600, Prupe.5G170000, Prupe.5G195400, Prupe.5G197100, Prupe.5G202100, Prupe.5G222400, Prupe.5G244000, Prupe.5G245600, Prupe.6G017200, Prupe.6G019700, Prupe.6G046700, Prupe.6G063200, Prupe.6G072500,
Prupe.6G080800, Prupe.6G081100, Prupe.6G115800, Prupe.6G120500, Prupe.6G122100, Prupe.6G128500, Prupe.6G130000, Prupe.6G143400, Prupe.6G144500, Prupe.6G157700, Prupe.6G160600, Prupe.6G163600, Prupe.6G177000, Prupe.6G177100, Prupe.6G184200, Prupe.6G193300, Prupe.6G196900, Prupe.6G205700, Prupe.6G237100, Prupe.6G238500, Prupe.6G243600, Prupe.6G249300, Prupe.6G266700, Prupe.6G287600, Prupe.6G292000,
Prupe.6G307500, Prupe.6G309400, Prupe.6G310900, Prupe.6G314000, Prupe.6G321900, Prupe.6G325000, Prupe.6G325100, Prupe.6G328100, Prupe.6G328200, Prupe.6G336700, Prupe.6G357300, Prupe.7G008400, Prupe.7G020100, Prupe.7G045600, Prupe.7G050500, Prupe.7G065600, Prupe.7G076100, Prupe.7G099500, Prupe.7G099600, Prupe.7G107800, Prupe.7G121400, Prupe.7G124400, Prupe.7G128200, Prupe.7G132700, Prupe.7G142100,
Prupe.7G143700, Prupe.7G157700, Prupe.7G159400, Prupe.7G176000, Prupe.7G176400, Prupe.7G186300, Prupe.7G191300, Prupe.7G199100, Prupe.7G201600, Prupe.7G201800, Prupe.7G203000, Prupe.7G229500, Prupe.7G252800, Prupe.8G000700, Prupe.8G009700, Prupe.8G057500, Prupe.8G057700, Prupe.8G059000, Prupe.8G068600, Prupe.8G089100, Prupe.8G091900, Prupe.8G099800, Prupe.8G110900, Prupe.8G111800, Prupe.8G112000,
Prupe.8G150300, Prupe.8G155300, Prupe.8G167300, Prupe.8G188900, Prupe.8G192000, Prupe.8G193500, Prupe.8G197400, Prupe.8G203500, Prupe.8G205400, Prupe.8G211100, Prupe.8G212500, Prupe.8G214900, Prupe.8G221100, Prupe.8G242500, Prupe.8G252100, Prupe.8G263300, Prupe.8G269400, Prupe.8G269600
